Organism: Rattus norvegicus (translated from human by orthology)

Regulation collected from pathway and interaction resources:
- Casp3 (Caspase-3) activates [this gene product] [InnateDB, SPIKE; PMID 19549685]

Target: A6JNQ6
Identifier: A6JNQ6